trehalose degradation V in Paragemmobacter aquarius
Subsystem of Gemmobacter-aquarius (paromita98/RECONSTRUCTION-OF-GENOME-SCALE-METABOLIC-MODEL), a genome-scale metabolic model of Paragemmobacter aquarius. It holds 8 reactions and 2 genes.

1. ATP:D-glucose 6-phosphotransferase, EC 2.7.1.1, 2.7.1.2
   D-Glucose + ATP => H+ + ADP + D-glucose-6-phosphate  (cytosol)
   KEGG R00299; MetaNetX MNXR100612

2. alpha-D-Glucose 1-phosphate 1,6-phosphomutase, EC 5.4.2.2, 2.7.5.1
   Glucose-1-phosphate <=> D-glucose-6-phosphate  (cytosol)
   Genes: NZ_CP028918_1_1845861_1844242
   KEGG R08639; MetaNetX MNXR102548

3. D-Ribose 1,5-phosphomutase, EC 5.4.2.2, 2.7.5.1
   Ribose 1-phosphate <=> ribose-5-phosphate  (cytosol)
   Genes: NZ_CP028918_1_1845861_1844242 or NZ_CP028918_1_2767470_2766277
   MetaNetX MNXR106810

4. ATP:beta-D-glucose 6-phosphotransferase, EC 2.7.1.1, 2.7.1.2
   beta-D-Glucose + ATP => H+ + ADP + beta-D-Glucose 6-phosphate  (cytosol)
   KEGG R01600; MetaNetX MNXR107081

5. alpha-D-glucose 1,6-phosphomutase, EC 5.4.2.2, 2.7.5.1
   Glucose-1-phosphate <=> beta-D-Glucose 6-phosphate  (cytosol)
   Genes: NZ_CP028918_1_1845861_1844242

6. alpha-D-Hexose 1-phosphate 1,6-phosphomutase, EC 5.4.2.2, 2.7.5.1
   alpha-D-Hexose 1-phosphate <=> alpha-D-Hexose 6-phosphate  (cytosol)
   Genes: NZ_CP028918_1_1845861_1844242
   KEGG R03319; MetaNetX MNXR108091

7. D-Ribose 1,5-phosphomutase, EC 5.4.2.2, 2.7.5.1
   Ribose 1-phosphate <=> alpha-D-Ribose 5-phosphate  (cytosol)
   Genes: NZ_CP028918_1_1845861_1844242 or NZ_CP028918_1_2767470_2766277

8. ATP:alpha-D-glucose 6-phosphotransferase, EC 2.7.1.1, 2.7.1.2
   ATP + ALPHA-D-GLUCOSE => H+ + ADP + 6-O-phosphonato-alpha-D-glucopyranose  (cytosol)

Genes: NZ_CP028918_1_1845861_1844242, NZ_CP028918_1_2767470_2766277